Organism: Pantoea coffeiphila. Proteins placed by automatic annotation (unreviewed entries).

Sub-pathway: CTP from cytidine
Step 1 of 3: uridine/cytidine kinase (EC 2.7.1.48). Genes: udk (CQW29_03940, A0A2S9IGG0)
  uridine + ATP = UMP + ADP + H(+) [RHEA:16825]
  cytidine + ATP = CMP + ADP + H(+) [RHEA:24674]

Pathway: CTP biosynthesis via salvage pathway (pyrimidine metabolism) in Pantoea coffeiphila.
